L-histidine degradation into L-glutamate in Flavobacterium croceum DSM 17960

Class: Amino-acid degradation. Proteins placed by automatic annotation (unreviewed entries).

Sub-pathway: N-formimidoyl-L-glutamate from L-histidine
Step 1 of 3: histidine ammonia-lyase (EC 4.3.1.3). Genes: Q361_10836 (A0A2S4N7S1)
  L-histidine = trans-urocanate + NH4(+) [RHEA:21232]
Step 2 of 3: urocanate hydratase (EC 4.2.1.49). Genes: Q361_10327 (A0A2S4N9Z3)
  4-imidazolone-5-propanoate = trans-urocanate + H2O [RHEA:13101]
Step 3 of 3: imidazolonepropionase (EC 3.5.2.7). Genes: hutI (Q361_10299, A0A2S4NAQ9)
  4-imidazolone-5-propanoate + H2O = N-formimidoyl-L-glutamate [RHEA:23660]
